Organism: Cannabis sativa
Source: PlantRegMap
Method: promoter scan with the factor's binding motif, no further support

Genes with the motif in their promoter (899):
PK00020.1_2 PK00020.1_3 PK00030.1 PK00030.2 PK00038.1_3 PK00204.1_2 PK00230.2 PK00256.2 PK00256.3 PK00256.4 PK00256.5 PK00256.5_2 PK00260.1_123 PK00260.1_33 PK00288.1 PK00288.1_2 PK00315.1_3 PK00315.2_3 PK00327.1 PK00347.1 PK00568.1 PK00568.1_2 PK00648.2 PK00673.1_2 PK00702.11
PK00733.1 PK00784.1 PK00850.1_5 PK00855.1_2 PK00985.1 PK00985.2 PK00991.1_2 PK01023.14_60 PK01051.1 PK01065.1_3 PK01100.6 PK01103.1 PK01122.2_2 PK01190.4 PK01354.1_2 PK01354.1_4 PK01354.2 PK01354.2_3 PK01388.8_3 PK01406.1 PK01417.1_7 PK01471.1_2 PK01487.1_66 PK01487.1_728 PK01487.1_797
PK01536.1 PK01536.2 PK01616.2_4 PK01632.1 PK01632.1_2 PK01640.1 PK01641.1_5 PK01677.1_2 PK01677.1_4 PK01692.11 PK01706.1_3 PK01844.1_9 PK01959.1_3 PK01973.1 PK02059.1_2 PK02151.1 PK02175.1 PK02219.2 PK02295.1 PK02295.1_2 PK02295.2 PK02305.1 PK02358.1 PK02447.1_3 PK02454.2_4
PK02467.1 PK02484.1 PK02488.1_2 PK02529.2 PK02535.3 PK02543.1_2 PK02611.4 PK02611.4_2 PK02614.1 PK02677.1_130 PK02677.2_100 PK02697.1_3 PK02697.2_2 PK02698.1 PK02718.1_2 PK02718.1_3 PK02851.1_2 PK02860.1_3 PK02933.1 PK02933.1_2 PK02987.2_44 PK02987.4_53 PK03058.1_4 PK03187.2 PK03209.1_2
PK03209.2_2 PK03216.1 PK03216.1_2 PK03256.1 PK03333.2 PK03390.1 PK03395.1 PK03395.2 PK03447.1_3 PK03558.1 PK03614.2 PK03757.1 PK03796.2_3 PK03842.2 PK03884.1 PK04039.1_3 PK04039.1_4 PK04039.3 PK04039.3_2 PK04083.1_2 PK04094.1_3 PK04121.1_3 PK04147.1 PK04161.1 PK04161.1_2
PK04161.2 PK04161.2_2 PK04279.1 PK04279.2 PK04279.3 PK04281.1 PK04284.1 PK04284.1_2 PK04286.1 PK04371.1_2 PK04383.1 PK04437.1_12 PK04533.1_2 PK04550.2 PK04621.3 PK04633.1_3 PK04698.1 PK04702.1_12 PK04702.1_39 PK04738.1 PK04760.1 PK04787.1_2 PK04813.1_2 PK04826.1_11 PK04826.1_7
PK04843.1 PK04843.1_2 PK04845.2 PK04875.1_4 PK04950.1 PK04950.2 PK04964.2 PK04964.3 PK05006.1_3 PK05016.2 PK05026.1_2 PK05054.1_2 PK05054.2_2 PK05100.1_3 PK05100.1_6 PK05100.2_3 PK05130.1_2 PK05161.1_2 PK05215.1 PK05221.1 PK05232.1_2 PK05251.1_4 PK05272.1_6 PK05294.1_2 PK05339.1
PK05339.2 PK05339.3 PK05361.1_2 PK05361.2_2 PK05385.1_7 PK05403.1 PK05403.1_2 PK05403.2 PK05403.2_2 PK05421.1 PK05425.1 PK05425.1_2 PK05458.1 PK05466.1_4 PK05510.1 PK05555.1_10 PK05555.9 PK05555.9_2 PK05562.1_3 PK05582.1 PK05588.1 PK05588.1_2 PK05588.2 PK05588.2_2 PK05600.1
PK05648.1 PK05770.2 PK05770.2_2 PK05790.1 PK05793.1 PK05806.1_2 PK05806.1_5 PK05845.1 PK05845.1_2 PK05845.2 PK05845.2_2 PK05882.1 PK05882.1_2 PK05912.1_4 PK05912.1_6 PK05912.3 PK05926.1 PK05985.1_4 PK05990.3 PK05998.1 PK06009.2 PK06109.1 PK06134.1_2 PK06134.1_3 PK06156.1_3
PK06156.2_2 PK06172.1_3 PK06342.2 PK06342.2_2 PK06345.1 PK06345.1_2 PK06377.2 PK06377.5 PK06444.1 PK06546.1 PK06555.1_2 PK06599.1 PK06614.4_175 PK06614.4_224 PK06623.1 PK06750.1_4 PK06750.1_5 PK06750.2_3 PK06750.2_4 PK06846.1 PK06852.1 PK06889.1 PK06989.1_2 PK07029.1 PK07043.1
PK07057.1_4 PK07074.1_3 PK07098.2_2 PK07186.1 PK07186.1_2 PK07234.1_2 PK07269.2 PK07299.1 PK07299.2 PK07350.1_4 PK07361.1_4 PK07378.1 PK07410.1 PK07416.1 PK07454.1 PK07454.2 PK07523.1 PK07529.1_2 PK07529.1_4 PK07529.2_2 PK07529.2_3 PK07624.1_3 PK07706.2_2 PK07734.1 PK07831.1
PK07836.1_5 PK07873.1 PK07930.1_4 PK07930.1_7 PK07930.2 PK07933.1 PK07933.2 PK07986.1_3 PK08203.1_4 PK08438.1 PK08499.2 PK08499.2_2 PK08529.1_2 PK08529.2 PK08529.2_2 PK08582.1_3 PK08629.1 PK08666.1_3 PK08666.1_4 PK08683.1 PK08691.1_23 PK08741.1 PK08796.2_2 PK08840.1_2 PK08840.1_3
PK08855.1 PK08885.1_3 PK08887.1_2 PK09033.1 PK09034.1 PK09034.3 PK09040.3 PK09040.4 PK09093.3_2 PK09093.4 PK09160.1_3 PK09233.1 PK09268.1_4 PK09408.4 PK09408.4_4 PK09408.4_5 PK09420.2 PK09420.2_2 PK09486.1_2 PK09486.2 PK09594.1 PK09633.1 PK09633.1_4 PK09697.1 PK09697.1_2
PK09764.1_2 PK09764.1_3 PK09827.1 PK09827.1_2 PK09842.1_2 PK09859.2 PK09859.2_2 PK09876.1 PK09896.1_2 PK09918.1 PK09994.1 PK09994.2 PK09997.2_2 PK10083.1_2 PK10083.2_2 PK10083.3_2 PK10167.1_3 PK10167.1_4 PK10172.1_2 PK10172.2_2 PK10213.2 PK10340.1 PK10390.1_2 PK10446.1 PK10535.1_3
PK10548.1 PK10548.1_2 PK10551.1 PK10551.1_2 PK10586.1_3 PK10620.16 PK10623.1 PK10685.1_5 PK10685.2_4 PK10761.1 PK10763.1 PK10821.1_3 PK10828.1_2 PK10870.1 PK10888.1 PK10888.1_2 PK10978.1 PK10991.2 PK11066.2 PK11066.2_2 PK11066.6 PK11066.6_2 PK11087.1 PK11087.2 PK11099.1
PK11158.1 PK11233.1_2 PK11238.1 PK11238.1_2 PK11238.2 PK11262.1 PK11303.1_2 PK11353.1 PK11645.1 PK11645.1_2 PK11658.1 PK11658.1_2 PK11667.1_2 PK11747.1_2 PK11775.1_2 PK11787.1_2 PK11787.1_4 PK11882.1 PK11882.1_2 PK11925.1 PK11953.1 PK11980.1_16 PK11991.1 PK11991.2 PK11991.3
PK12022.1_2 PK12059.2_3 PK12089.1 PK12125.2 PK12143.1 PK12152.1 PK12152.1_2 PK12164.1 PK12184.1 PK12242.1 PK12326.6 PK12407.1 PK12422.1 PK12529.1 PK12552.2 PK12596.1 PK12708.1 PK12721.1 PK12744.1 PK12834.1_14 PK12837.1 PK12856.1 PK12856.1_2 PK12873.1 PK12889.1_2
PK12911.1 PK12930.2 PK12966.1 PK12977.1 PK13106.1_3 PK13213.1_2 PK13213.1_3 PK13272.1_7 PK13272.1_8 PK13308.1 PK13317.1 PK13317.2 PK13397.1 PK13398.1_2 PK13398.2_2 PK13436.1_2 PK13446.1_4 PK13448.1 PK13448.1_3 PK13669.1_3 PK13692.3_8 PK13700.1 PK13700.1_2 PK13714.1 PK13714.1_2
PK13714.2 PK13714.2_2 PK13746.1 PK13746.1_2 PK13777.1 PK13789.1 PK13854.1 PK13864.2_2 PK13902.5_3 PK13960.1_3 PK13969.1 PK13980.1 PK13980.1_2 PK13980.2 PK13980.2_2 PK13997.1_2 PK13997.1_3 PK14075.1 PK14075.2 PK14095.2 PK14137.1_2 PK14242.1 PK14248.1 PK14414.1 PK14462.1
PK14476.1_2 PK14490.2 PK14497.2_2 PK14522.1_4 PK14640.1_2 PK14667.1 PK14719.1 PK14719.1_2 PK14775.1 PK14796.1 PK14796.1_2 PK14796.1_3 PK14816.1_4 PK14816.2_4 PK14873.1 PK14947.2_10 PK14954.1 PK15150.2_2 PK15154.1 PK15164.1 PK15164.1_2 PK15164.1_3 PK15169.1 PK15238.1_4 PK15267.1
PK15267.1_2 PK15270.1_2 PK15270.1_3 PK15298.1 PK15307.1 PK15351.4 PK15351.4_2 PK15352.1_2 PK15352.2_2 PK15364.1 PK15492.1 PK15531.1_2 PK15544.1 PK15544.1_3 PK15575.2_3 PK15585.1 PK15603.1 PK15607.3_2 PK15713.1_3 PK15715.1 PK15813.1 PK15898.1_3 PK15898.1_4 PK15898.1_5 PK15964.1_3
PK15964.1_4 PK15997.1 PK16161.1 PK16161.1_2 PK16174.1 PK16196.1_2 PK16196.1_5 PK16241.6 PK16241.7 PK16299.1_105 PK16299.1_251 PK16299.1_260 PK16299.1_71 PK16302.2 PK16349.1 PK16360.3 PK16360.4 PK16395.1 PK16395.1_2 PK16405.1 PK16436.1_2 PK16456.2 PK16506.1_17 PK16528.1 PK16528.1_2
PK16532.1 PK16617.1 PK16644.1 PK16771.1_2 PK16771.1_3 PK16771.2_2 PK16771.2_3 PK16831.1_2 PK16860.1_2 PK16860.2_2 PK16906.1_9 PK16906.3 PK16908.1 PK16930.1 PK16934.1_2 PK16934.1_5 PK16934.2_2 PK16934.2_3 PK16941.1 PK16952.1_3 PK17092.1 PK17101.1_2 PK17235.1 PK17355.1 PK17369.1_23
PK17369.9_14 PK17428.2 PK17428.2_2 PK17599.1_2 PK17607.1_3 PK17698.1 PK17717.1 PK17717.1_2 PK17877.1 PK17877.1_2 PK17878.1 PK17884.1 PK18072.1 PK18074.1 PK18183.1 PK18230.1 PK18230.1_2 PK18254.1_2 PK18285.1_2 PK18293.2_2 PK18460.1_2 PK18532.1 PK18532.1_2 PK18591.2 PK18625.1
PK18625.1_2 PK18789.1_3 PK18799.1_3 PK18799.1_4 PK18808.1_4 PK18820.2 PK18852.1_2 PK18852.1_3 PK18852.1_5 PK18872.1 PK18978.1 PK18986.1 PK18986.1_4 PK19004.1_2 PK19004.1_3 PK19065.1 PK19065.2 PK19099.1_2 PK19099.1_3 PK19145.2_4 PK19278.1 PK19298.1_2 PK19298.1_3 PK19315.1 PK19315.1_2
PK19315.1_3 PK19320.1_2 PK19375.1 PK19469.1 PK19487.1_2 PK19533.1_2 PK19533.1_3 PK19586.1_3 PK19617.2_3 PK19654.1_2 PK19730.1 PK19730.1_2 PK19837.1_3 PK19865.1_2 PK19940.1_4 PK20113.1_2 PK20164.1_2 PK20237.1_2 PK20258.1 PK20258.1_2 PK20271.1_3 PK20288.1 PK20288.1_2 PK20288.1_3 PK20317.1
PK20326.1 PK20329.1 PK20380.1_3 PK20418.1 PK20466.1 PK20485.1 PK20506.1 PK20546.1 PK20624.1 PK20667.1_2 PK20680.1_4 PK20717.1 PK20717.1_2 PK20883.1 PK20952.1 PK20974.1 PK21003.1 PK21010.1 PK21011.1_3 PK21011.2 PK21012.1 PK21012.2 PK21188.1 PK21196.1_2 PK21249.1_2
PK21259.1_2 PK21259.2_2 PK21410.1 PK21411.1 PK21411.1_2 PK21433.2 PK21506.1 PK21506.1_2 PK21518.1 PK21518.1_3 PK21518.1_4 PK21565.2 PK21607.1 PK21648.1 PK21691.1_2 PK21733.1 PK21770.1_4 PK21840.1 PK21840.1_2 PK21872.1 PK21872.1_2 PK21872.2 PK21872.2_2 PK21985.1 PK21992.1
PK22022.1_3 PK22086.1 PK22149.1_2 PK22244.1_5 PK22445.1 PK22445.1_2 PK22475.2 PK22784.1_2 PK22830.1 PK22830.1_2 PK22844.1 PK22850.1 PK22850.1_4 PK22894.1 PK22894.1_3 PK22909.1 PK22942.1_2 PK22942.1_3 PK23016.1 PK23016.1_2 PK23046.1_2 PK23143.1_4 PK23193.1 PK23245.1 PK23301.1
PK23456.1_6 PK23462.1_2 PK23550.1_2 PK23636.1_2 PK23804.1_4 PK23855.1 PK23862.1 PK23862.1_2 PK23903.1 PK23903.1_2 PK23964.1_3 PK23982.1 PK23982.3 PK24056.1 PK24134.4 PK24202.1_2 PK24202.1_3 PK24202.1_4 PK24210.1_5 PK24228.1 PK24310.1_2 PK24310.1_4 PK24375.1_2 PK24376.1_4 PK24382.1_2
PK24521.1 PK24547.1_2 PK24594.1 PK24605.1_10 PK24621.1 PK24621.1_3 PK24688.1_2 PK24745.1 PK24745.1_2 PK24825.1 PK24856.1 PK24859.1 PK24859.1_2 PK24864.1 PK24864.1_2 PK24898.1 PK24963.1 PK25025.1 PK25038.1_2 PK25101.1 PK25108.2 PK25171.1_2 PK25171.1_5 PK25206.1_3 PK25303.1_15
PK25321.1 PK25406.1 PK25406.1_2 PK25496.1 PK25544.1 PK25544.1_2 PK25588.1 PK25633.1 PK25675.1 PK25698.1_3 PK25738.1 PK25738.1_2 PK25758.1_2 PK25767.1_14 PK25767.1_17 PK25809.1 PK25809.1_2 PK25823.1 PK25834.1_21 PK25834.1_70 PK25853.1 PK25868.1 PK25920.1 PK25995.1_3 PK25995.1_5
PK25996.1 PK26013.1 PK26027.1 PK26105.1_2 PK26315.1 PK26402.1_4 PK26402.1_5 PK26554.1_3 PK26554.1_4 PK26555.1_3 PK26609.1 PK26618.1_3 PK26668.1 PK26680.1 PK26680.1_3 PK26813.1 PK26820.1 PK26872.1_2 PK26872.1_3 PK26877.1_2 PK26999.1 PK26999.1_2 PK27020.1 PK27025.1_2 PK27038.1
PK27038.1_4 PK27070.1_103 PK27070.1_115 PK27070.1_188 PK27070.1_194 PK27070.1_226 PK27070.1_270 PK27070.1_305 PK27070.1_342 PK27070.1_43 PK27070.1_435 PK27070.1_470 PK27070.1_473 PK27070.1_49 PK27070.1_515 PK27070.1_518 PK27070.1_599 PK27084.1 PK27093.1_3 PK27093.1_4 PK27135.1_2 PK27171.1 PK27251.1_2 PK27276.1 PK27329.1
PK27340.1 PK27518.1 PK27637.1_2 PK27775.1 PK27775.1_2 PK27873.1 PK27879.2_3 PK27886.1 PK27899.1 PK27899.1_2 PK27981.1 PK27993.1_2 PK28015.1 PK28015.1_2 PK28015.1_3 PK28074.1 PK28136.1 PK28206.1_2 PK28212.1_2 PK28254.1 PK28282.1_2 PK28296.1 PK28305.1 PK28338.1_2 PK28437.1_2
PK28536.1_3 PK28632.1 PK28701.1_2 PK28701.1_3 PK28715.1 PK28793.1 PK28793.1_2 PK28891.1 PK28891.1_2 PK28898.1_2 PK28921.1 PK28930.1 PK28930.1_2 PK29005.1 PK29241.1 PK29261.1_2 PK29306.1 PK29306.1_2 PK29322.1_2 PK29384.1_3 PK29434.1_3 PK29527.1 PK29622.1_2 PK29711.1

Regulon: PK16724.1 targets
